Organism: Cepphus grylle. Proteins placed by automatic annotation (unreviewed entries).

Other members. Genes: Pnpo (CEPGRY_R11364, A0A7L3RXG1)

Pathway: pyridoxal 5'-phosphate salvage (cofactor metabolism) in Cepphus grylle.
